Eucgr.G00054 targets
Eucalyptus grandis, PlantRegMap

Method: promoter scan with the factor's binding motif, no further support

Genes with the motif in their promoter (304):
Eucgr.A00045, Eucgr.A00057, Eucgr.A00159, Eucgr.A00169, Eucgr.A00241, Eucgr.A00261, Eucgr.A00308, Eucgr.A00374, Eucgr.A00478, Eucgr.A00660, Eucgr.A00722, Eucgr.A00886, Eucgr.A00899, Eucgr.A00938, Eucgr.A00943, Eucgr.A01095, Eucgr.A01398, Eucgr.A01437, Eucgr.A01473, Eucgr.A01476, Eucgr.A01598, Eucgr.A02647, Eucgr.A02683, Eucgr.B00417, Eucgr.B00900,
Eucgr.B00946, Eucgr.B00956, Eucgr.B00988, Eucgr.B01308, Eucgr.B01431, Eucgr.B01450, Eucgr.B01557, Eucgr.B01758, Eucgr.B01904, Eucgr.B01907, Eucgr.B02012, Eucgr.B02358, Eucgr.B02388, Eucgr.B02409, Eucgr.B02597, Eucgr.B02690, Eucgr.B02940, Eucgr.B02945, Eucgr.B03198, Eucgr.B03415, Eucgr.B03480, Eucgr.B03492, Eucgr.B03572, Eucgr.B03774, Eucgr.C00459,
Eucgr.C00876, Eucgr.C01071, Eucgr.C01084, Eucgr.C01255, Eucgr.C01375, Eucgr.C01940, Eucgr.C02191, Eucgr.C02454, Eucgr.C02576, Eucgr.C02584, Eucgr.C03006, Eucgr.C03388, Eucgr.C03434, Eucgr.C03643, Eucgr.C03719, Eucgr.C03787, Eucgr.C03851, Eucgr.C03949, Eucgr.C03989, Eucgr.C04028, Eucgr.C04163, Eucgr.C04340, Eucgr.C04343, Eucgr.C04353, Eucgr.D00059,
Eucgr.D00169, Eucgr.D00595, Eucgr.D00609, Eucgr.D00668, Eucgr.D00985, Eucgr.D01039, Eucgr.D01148, Eucgr.D01202, Eucgr.D01358, Eucgr.D01580, Eucgr.D01622, Eucgr.D01752, Eucgr.D01848, Eucgr.D01875, Eucgr.D01891, Eucgr.D01937, Eucgr.D02148, Eucgr.D02200, Eucgr.D02286, Eucgr.D02378, Eucgr.D02441, Eucgr.D02492, Eucgr.D02577, Eucgr.E00056, Eucgr.E00127,
Eucgr.E00134, Eucgr.E00176, Eucgr.E00188, Eucgr.E00243, Eucgr.E00434, Eucgr.E00532, Eucgr.E00581, Eucgr.E00649, Eucgr.E00809, Eucgr.E01000, Eucgr.E01009, Eucgr.E01209, Eucgr.E01264, Eucgr.E01266, Eucgr.E01322, Eucgr.E01573, Eucgr.E01739, Eucgr.E01807, Eucgr.E01923, Eucgr.E01930, Eucgr.E02600, Eucgr.E02660, Eucgr.E02854, Eucgr.E03617, Eucgr.E03632,
Eucgr.E03647, Eucgr.E03678, Eucgr.E04113, Eucgr.F00086, Eucgr.F00144, Eucgr.F00145, Eucgr.F00184, Eucgr.F00783, Eucgr.F00829, Eucgr.F01073, Eucgr.F01092, Eucgr.F01166, Eucgr.F01168, Eucgr.F01353, Eucgr.F01564, Eucgr.F01691, Eucgr.F01827, Eucgr.F02000, Eucgr.F02038, Eucgr.F02250, Eucgr.F02378, Eucgr.F02521, Eucgr.F02954, Eucgr.F03418, Eucgr.F03461,
Eucgr.F03462, Eucgr.F03468, Eucgr.F03513, Eucgr.F03657, Eucgr.F03736, Eucgr.F04212, Eucgr.F04337, Eucgr.F04412, Eucgr.G00278, Eucgr.G00492, Eucgr.G00615, Eucgr.G00805, Eucgr.G00936, Eucgr.G01178, Eucgr.G01233, Eucgr.G01545, Eucgr.G02128, Eucgr.G02137, Eucgr.G02252, Eucgr.G02253, Eucgr.G02351, Eucgr.G02435, Eucgr.G02457, Eucgr.G02531, Eucgr.G02650,
Eucgr.G02894, Eucgr.G02948, Eucgr.G02956, Eucgr.G02995, Eucgr.G02997, Eucgr.G03031, Eucgr.G03034, Eucgr.G03162, Eucgr.G03187, Eucgr.G03197, Eucgr.G03249, Eucgr.G03263, Eucgr.G03396, Eucgr.H00015, Eucgr.H00245, Eucgr.H00330, Eucgr.H00332, Eucgr.H00510, Eucgr.H00584, Eucgr.H00788, Eucgr.H01104, Eucgr.H01143, Eucgr.H01256, Eucgr.H01322, Eucgr.H01367,
Eucgr.H01407, Eucgr.H01491, Eucgr.H01519, Eucgr.H01817, Eucgr.H01863, Eucgr.H02102, Eucgr.H02511, Eucgr.H02643, Eucgr.H02782, Eucgr.H02950, Eucgr.H03083, Eucgr.H03349, Eucgr.H03380, Eucgr.H03396, Eucgr.H04023, Eucgr.H04070, Eucgr.H04340, Eucgr.H04350, Eucgr.H04538, Eucgr.H04601, Eucgr.H04969, Eucgr.H05001, Eucgr.I00126, Eucgr.I00251, Eucgr.I00600,
Eucgr.I00740, Eucgr.I00868, Eucgr.I00964, Eucgr.I00967, Eucgr.I01169, Eucgr.I01363, Eucgr.I01871, Eucgr.I01905, Eucgr.I02270, Eucgr.I02511, Eucgr.I02798, Eucgr.J00102, Eucgr.J00290, Eucgr.J00627, Eucgr.J00698, Eucgr.J00939, Eucgr.J01144, Eucgr.J01200, Eucgr.J01280, Eucgr.J01610, Eucgr.J01684, Eucgr.J01799, Eucgr.J01839, Eucgr.J01840, Eucgr.J01863,
Eucgr.J01864, Eucgr.J01867, Eucgr.J01964, Eucgr.J02031, Eucgr.J02173, Eucgr.J02263, Eucgr.J02473, Eucgr.J02998, Eucgr.J03142, Eucgr.K00044, Eucgr.K00134, Eucgr.K00165, Eucgr.K00275, Eucgr.K00452, Eucgr.K00716, Eucgr.K00771, Eucgr.K00889, Eucgr.K01042, Eucgr.K01110, Eucgr.K01329, Eucgr.K01332, Eucgr.K01345, Eucgr.K01349, Eucgr.K01416, Eucgr.K01558,
Eucgr.K01615, Eucgr.K01691, Eucgr.K01858, Eucgr.K01859, Eucgr.K01887, Eucgr.K02168, Eucgr.K02259, Eucgr.K02655, Eucgr.K02873, Eucgr.K02926, Eucgr.K02994, Eucgr.K03103, Eucgr.K03510, Eucgr.K03602, Eucgr.L00960, Eucgr.L01008, Eucgr.L01204, Eucgr.L01207, Eucgr.L01377, Eucgr.L01599, Eucgr.L02143, Eucgr.L02292, Eucgr.L02345, Eucgr.L02794, Eucgr.L03049,
Eucgr.L03348, Eucgr.L03402, Eucgr.L03515, Eucgr.L03553
